Cellular respiration > oxidative phosphorylation > NADH dehydrogenase complex > non-core modules > beta subcomplex > component NDUFB1/MNLL
Lotus japonicus, MapMan bin assignment (MapMan store resource 543)

Identifier: 2.4.1.4.2.1
Parent bin: Cellular respiration > oxidative phosphorylation > NADH dehydrogenase complex > non-core modules > beta subcomplex

Genes assigned to this bin (1):
- lotjagi6g1v0284600
